Nitrate reduction (assimilation) in Magnetospirillum gryphiswaldense MSR-1

Class: Nitrogen metabolism. Proteins placed by automatic annotation (unreviewed entries).

Other members. Genes: nasD (MGMSRv2__0181, V6EZD6)
